# Potri.013G040700 targets

Organism: Populus trichocarpa
Source: PlantRegMap
Method: promoter motif matches that lie in conserved elements or pass the FunTFBS conservation filter

Targets with a functional binding site (FunTFBS) (49):
Potri.007G119400 Potri.019G090300 Potri.005G154000 Potri.007G058500 Potri.008G186800 Potri.014G122400 Potri.007G140600 Potri.001G349000 Potri.006G245700 Potri.018G059400 Potri.002G036300 Potri.012G091900 Potri.005G078600 Potri.006G229100 Potri.008G057800 Potri.004G183100 Potri.002G119100 Potri.002G180800 Potri.009G094100 Potri.001G368900 Potri.004G182800 Potri.001G056200 Potri.001G187900 Potri.015G061900 Potri.005G198500
Potri.015G002200 Potri.001G132900 Potri.002G202900 Potri.011G094200 Potri.014G106800 Potri.001G123400 Potri.013G147100 Potri.014G094200 Potri.005G084400 Potri.007G089200 Potri.007G006900 Potri.008G030600 Potri.010G082800 Potri.001G369900 Potri.007G033400 Potri.014G058800 Potri.015G088300 Potri.008G142900 Potri.005G241100 Potri.002G029900 Potri.010G231300 Potri.007G017500 Potri.001G242500 Potri.016G060100

Targets with a motif in a conserved element (249):
Potri.001G005400, Potri.001G031800, Potri.001G042000, Potri.001G044100, Potri.001G049400, Potri.001G056500, Potri.001G058100, Potri.001G069000, Potri.001G073900, Potri.001G074300, Potri.001G109100, Potri.001G111100, Potri.001G131300, Potri.001G133400, Potri.001G137500, Potri.001G170500, Potri.001G179300, Potri.001G186700, Potri.001G187000, Potri.001G202600, Potri.001G233100, Potri.001G233600, Potri.001G251000, Potri.001G281700, Potri.001G282000,
Potri.001G302900, Potri.001G334500, Potri.001G336700, Potri.002G009000, Potri.002G016000, Potri.002G028500, Potri.002G030500, Potri.002G036400, Potri.002G036500, Potri.002G064400, Potri.002G088900, Potri.002G104100, Potri.002G104300, Potri.002G105900, Potri.002G106700, Potri.002G160900, Potri.002G167100, Potri.002G167300, Potri.002G196100, Potri.002G205100, Potri.003G063400, Potri.003G067800, Potri.003G097200, Potri.003G100100, Potri.003G119700,
Potri.003G120900, Potri.004G044300, Potri.004G049800, Potri.004G056900, Potri.004G074300, Potri.004G087500, Potri.004G091200, Potri.004G129900, Potri.004G132400, Potri.004G149400, Potri.004G176500, Potri.004G188300, Potri.004G199500, Potri.005G040600, Potri.005G040700, Potri.005G040800, Potri.005G096200, Potri.005G115400, Potri.005G120300, Potri.005G130200, Potri.005G132300, Potri.005G132500, Potri.005G132700, Potri.005G132800, Potri.005G132900,
Potri.005G133100, Potri.005G150800, Potri.005G159400, Potri.005G176500, Potri.005G178300, Potri.005G232300, Potri.005G252600, Potri.006G022100, Potri.006G040300, Potri.006G040700, Potri.006G053000, Potri.006G059200, Potri.006G061600, Potri.006G065700, Potri.006G086500, Potri.006G104700, Potri.006G127400, Potri.006G131300, Potri.006G144900, Potri.006G147300, Potri.006G173600, Potri.006G190700, Potri.006G201700, Potri.006G208300, Potri.006G211500,
Potri.006G213500, Potri.006G214900, Potri.006G220400, Potri.006G223400, Potri.006G259800, Potri.007G006400, Potri.007G027500, Potri.007G096400, Potri.007G132800, Potri.008G030400, Potri.008G048600, Potri.008G052100, Potri.008G064500, Potri.008G085900, Potri.008G121100, Potri.008G134000, Potri.008G152600, Potri.008G152900, Potri.008G157800, Potri.008G157900, Potri.008G158000, Potri.008G158200, Potri.008G159700, Potri.008G159800, Potri.008G166000,
Potri.008G175900, Potri.008G190500, Potri.008G223900, Potri.008G224400, Potri.008G224500, Potri.008G224600, Potri.009G014300, Potri.009G026100, Potri.009G027200, Potri.009G046800, Potri.009G080000, Potri.009G085100, Potri.009G101400, Potri.009G117300, Potri.009G124900, Potri.009G127800, Potri.009G149000, Potri.009G160900, Potri.010G059200, Potri.010G071200, Potri.010G089700, Potri.010G118800, Potri.010G128800, Potri.010G143900, Potri.010G145000,
Potri.010G169400, Potri.010G188400, Potri.010G192800, Potri.010G196400, Potri.010G199100, Potri.010G199600, Potri.010G202400, Potri.010G211500, Potri.010G230600, Potri.010G230700, Potri.010G230800, Potri.010G231100, Potri.010G248300, Potri.011G007400, Potri.011G053300, Potri.011G065900, Potri.011G099300, Potri.011G099700, Potri.011G099900, Potri.011G169000, Potri.012G002000, Potri.012G002700, Potri.012G005800, Potri.012G007500, Potri.012G032900,
Potri.012G035600, Potri.012G046300, Potri.012G052300, Potri.012G081300, Potri.012G081700, Potri.012G105000, Potri.012G141000, Potri.013G009500, Potri.013G014900, Potri.013G025800, Potri.013G028800, Potri.013G028900, Potri.013G035800, Potri.013G066400, Potri.013G066500, Potri.013G090000, Potri.013G098900, Potri.013G105600, Potri.013G110800, Potri.013G111900, Potri.013G118900, Potri.013G129900, Potri.013G132300, Potri.014G006500, Potri.014G031200,
Potri.014G031500, Potri.014G111400, Potri.014G120700, Potri.014G135900, Potri.014G145100, Potri.014G148100, Potri.014G166300, Potri.014G185400, Potri.014G185700, Potri.014G186000, Potri.014G186600, Potri.014G191300, Potri.015G022100, Potri.015G038100, Potri.015G048100, Potri.015G074200, Potri.015G143700, Potri.016G043200, Potri.016G074900, Potri.016G085000, Potri.016G089900, Potri.016G101900, Potri.017G026500, Potri.017G051700, Potri.017G111400,
Potri.017G123700, Potri.017G144800, Potri.018G015700, Potri.018G048700, Potri.018G053900, Potri.018G056700, Potri.018G081300, Potri.018G082900, Potri.018G095800, Potri.018G108100, Potri.019G055500, Potri.019G082000, Potri.019G083000, Potri.019G099600, Potri.T006600, Potri.T006700, Potri.T067800, Potri.T099400, Potri.T140800, Potri.T140900, Potri.T141000, Potri.T141200, Potri.T146000, Potri.T146500
